Pantothenate and CoA biosynthesis - Stenotrophomonas geniculata
KEGG pathway sgen00770
Organism: Stenotrophomonas geniculata (Prokaryotes > Bacteria > other Gammaproteobacteria > Stenotrophomonas)
Derived from the reference map by orthology, which does not show that the pathway is active here.
Class: Metabolism > Metabolism of cofactors and vitamins

Pantothenate biosynthesis, valine/L-aspartate => pantothenate (module M00119, complete in this genome):
(1) L-Valine <=> 3-Methyl-2-oxobutanoic acid. L-Valine + 2-Oxoglutarate <=> 3-Methyl-2-oxobutanoic acid + L-Glutamate (R01214, EC 2.6.1.42). Catalysed by branched-chain amino acid aminotransferase: RKE57_03435.
(2) 3-Methyl-2-oxobutanoic acid => 2-Dehydropantoate. 5,10-Methylenetetrahydrofolate + 3-Methyl-2-oxobutanoic acid + H2O <=> Tetrahydrofolate + 2-Dehydropantoate (R01226, EC 2.1.2.11). Catalysed by 3-methyl-2-oxobutanoate hydroxymethyltransferase: panB (RKE57_08140).
(3) 2-Dehydropantoate <=> (R)-Pantoate. (R)-Pantoate + NADP+ <=> 2-Dehydropantoate + NADPH + H+ (R02472, EC 1.1.1.169). Catalysed by 2-dehydropantoate 2-reductase: panE (RKE57_20250).
(4) New starting compound: L-Aspartate => beta-Alanine. L-Aspartate <=> beta-Alanine + CO2 (R00489, EC 4.1.1.11). Catalysed by aspartate 1-decarboxylase: RKE57_08155.
(5) (R)-Pantoate + beta-Alanine => Pantothenate. ATP + (R)-Pantoate + beta-Alanine <=> AMP + Diphosphate + Pantothenate (R02473, EC 6.3.2.1). Catalysed by pantoate--beta-alanine ligase: panC (RKE57_08145).

Coenzyme A biosynthesis, pantothenate => CoA (module M00120, complete in this genome):
(1) Pantothenate => D-4'-Phosphopantothenate. ATP + Pantothenate <=> ADP + D-4'-Phosphopantothenate (R03018, EC 2.7.1.33). Catalysed by type III pantothenate kinase: RKE57_00970.
(2) D-4'-Phosphopantothenate => (R)-4'-Phosphopantothenoyl-L-cysteine. CTP + D-4'-Phosphopantothenate + L-Cysteine <=> CMP + Diphosphate + (R)-4'-Phosphopantothenoyl-L-cysteine (R04231, EC 6.3.2.5). Catalysed by phosphopantothenoylcysteine decarboxylase / phosphopantothenate---cysteine ligase: coaBC (RKE57_01265).
(3) (R)-4'-Phosphopantothenoyl-L-cysteine => Pantetheine 4'-phosphate. (R)-4'-Phosphopantothenoyl-L-cysteine <=> Pantetheine 4'-phosphate + CO2 (R03269, EC 4.1.1.36). Catalysed by phosphopantothenoylcysteine decarboxylase / phosphopantothenate---cysteine ligase: coaBC.
(4) Pantetheine 4'-phosphate <=> Dephospho-CoA. ATP + Pantetheine 4'-phosphate <=> Diphosphate + Dephospho-CoA (R03035, EC 2.7.7.3). Catalysed by pantetheine-phosphate adenylyltransferase: coaD (RKE57_08315).
(5) Dephospho-CoA => CoA. ATP + Dephospho-CoA <=> ADP + CoA (R00130, EC 2.7.1.24). Catalysed by dephospho-CoA kinase: coaE (RKE57_16550).

Further reactions:
  Pantetheine 4'-phosphate <=> Dephospho-CoA. Dephospho-CoA + H2O <=> Pantetheine 4'-phosphate + AMP (R03036, EC 3.6.1.9). Catalysed by nucleoside triphosphate diphosphatase: mazG (RKE57_16000).
  CoA + Apo-[acyl-carrier protein] => Acyl-carrier protein + Adenosine 3',5'-bisphosphate. CoA + Apo-[acyl-carrier protein] <=> Adenosine 3',5'-bisphosphate + Acyl-carrier protein (R01625, EC 2.7.8.-). Catalysed by 4'-phosphopantetheinyl transferase: RKE57_20700.
  Pyruvate => (S)-2-Acetolactate. (S)-2-Acetolactate + CO2 <=> 2 Pyruvate (R00226, EC 2.2.1.6). Catalysed by acetolactate synthase I/II/III large subunit: RKE57_09695, ilvG (RKE57_17360); acetolactate synthase II small subunit: RKE57_17365.
  (S)-2-Acetolactate => (R)-2,3-Dihydroxy-3-methylbutanoate. (R)-2,3-Dihydroxy-3-methylbutanoate + NADP+ <=> (S)-2-Acetolactate + NADPH + H+ (R04439, EC 1.1.1.86). Catalysed by ketol-acid reductoisomerase: ilvC (RKE57_17355).
  (R)-2,3-Dihydroxy-3-methylbutanoate => 3-Methyl-2-oxobutanoic acid. (R)-2,3-Dihydroxy-3-methylbutanoate <=> 3-Methyl-2-oxobutanoic acid + H2O (R04441, EC 4.2.1.9). Catalysed by dihydroxy-acid dehydratase: ilvD (RKE57_20095).
  Pantetheine => Pantetheine 4'-phosphate. ATP + Pantetheine <=> ADP + Pantetheine 4'-phosphate (R02971, EC 2.7.1.33). Catalysed by type III pantothenate kinase: RKE57_00970.
  N-((R)-Pantothenoyl)-L-cysteine => (R)-4'-Phosphopantothenoyl-L-cysteine. ATP + N-((R)-Pantothenoyl)-L-cysteine <=> ADP + (R)-4'-Phosphopantothenoyl-L-cysteine (R04391, EC 2.7.1.33). Catalysed by type III pantothenate kinase: RKE57_00970.

Modules complete in this genome:
  Valine/isoleucine biosynthesis, pyruvate => valine / 2-oxobutanoate => isoleucine (M00019)
  Pantothenate biosynthesis, valine/L-aspartate => pantothenate (M00119)
  Coenzyme A biosynthesis, pantothenate => CoA (M00120)
